Organism: Thermosporothrix hazakensis. Proteins placed by automatic annotation (unreviewed entries).

Other members. Genes: EI42_06050 (A0A326TTZ1), EI42_03092 (A0A326U4W1)

Pathway: methylamine degradation (one-carbon metabolism) in Thermosporothrix hazakensis.
